Organism: Saccharococcus thermophilus. Proteins placed by automatic annotation (unreviewed entries).

Sub-pathway: UDP from UMP (UMPK route)
Step 1 of 1: UMP kinase (EC 2.7.4.22). Genes: pyrH (BDD39_000784, A0A846MHP9)
  UMP + ATP = UDP + ADP [RHEA:24400]

Sub-pathway: CTP from UDP
Step 2 of 2: CTP synthase (glutamine hydrolyzing) (EC 6.3.4.2). Genes: pyrG (BDD39_000329, A0A846MDI7)
  UTP + L-glutamine + ATP + H2O = CTP + L-glutamate + ADP + phosphate + 2 H(+) [RHEA:26426]
  L-glutamine + H2O = L-glutamate + NH4(+) [RHEA:15889]
  UTP + NH4(+) + ATP = CTP + ADP + phosphate + 2 H(+) [RHEA:16597]

Pathway: CTP biosynthesis via de novo pathway (pyrimidine metabolism) in Saccharococcus thermophilus.
